L-phenylalanine degradation in Opisthorchis felineus

Class: Amino-acid degradation. Proteins placed by automatic annotation (unreviewed entries).

Sub-pathway: acetoacetate and fumarate from L-phenylalanine
Step 5 of 6: maleylacetoacetate isomerase (EC 5.2.1.2). Genes: CRM22_009229 (A0A4S2LFJ7)
  4-maleylacetoacetate = 4-fumarylacetoacetate [RHEA:14817]

Not placed at a step:
Other members. Genes: CRM22_007819 (A0A4S2LEB8)
